Organism: Limnoglobus roseus PX52, genome GCF_008254045.1 (Planctomycetota); 2 of 4 orthologous groups of one pathway present.

- SerA, Phosphoglycerate dehydrogenase (COG0111; EC 1.1.1.95): PX52LOC_RS13690 (WP_149110626.1, 540 aa), PX52LOC_RS29325 (WP_149113418.1, 328 aa), PX52LOC_RS29420 (WP_149113436.1, 330 aa), PX52LOC_RS39180 (WP_149115183.1, 331 aa)
- GlyA, Glycine/serine hydroxymethyltransferase (COG0112; EC 2.1.2.1): PX52LOC_RS20655 (WP_149111874.1, 415 aa)
Not found in this genome: SerC (COG1932), SerB (COG0560)

Pathway or system: Serine biosynthesis.
